Organism: Phyllostachys edulis
Source: MapMan bin assignment (PLAZA 5.0)

Component COX5b (4):
PH02Gene12974, PH02Gene13551, PH02Gene12973, PH02Gene29217

Component COX5c (1):
PH02Gene10653

Component COX6b (8):
PH02Gene06666, PH02Gene10630, PH02Gene24442, PH02Gene27818, PH02Gene27925, PH02Gene35858, PH02Gene41722, PH02Gene51118

MapMan bin: Cellular respiration > oxidative phosphorylation > cytochrome c oxidase complex > core components
Identifier: 2.4.5.1
Parent bin: Cellular respiration > oxidative phosphorylation > cytochrome c oxidase complex
Child terms with annotated genes: Cellular respiration > oxidative phosphorylation > cytochrome c oxidase complex > core components > component COX5b (4); Cellular respiration > oxidative phosphorylation > cytochrome c oxidase complex > core components > component COX5c (1); Cellular respiration > oxidative phosphorylation > cytochrome c oxidase complex > core components > component COX6b (8)
